# Naphthalene degradation - Candidatus Nitrosotenuis sp. DW1
KEGG pathway niu00626
Organism: Candidatus Nitrosotenuis sp. DW1 (Prokaryotes > Archaea > Nitrososphaerota > Nitrosotenuis)
Derived from the reference map by orthology, which does not show that the pathway is active here.
Class: Metabolism > Xenobiotics biodegradation and metabolism

Reactions:
* 1-Hydroxymethylnaphthalene => 1-Naphthaldehyde. 1-Hydroxymethylnaphthalene + NAD+ <=> 1-Naphthaldehyde + NADH + H+ (R06917, EC 1.1.1.1). Catalysed by alcohol dehydrogenase, propanol-preferring: DSQ19_02655, DSQ19_06765.
* (2-Naphthyl)methanol => 2-Naphthaldehyde. (2-Naphthyl)methanol + NAD+ <=> 2-Naphthaldehyde + NADH + H+ (R06927, EC 1.1.1.1). Catalysed by alcohol dehydrogenase, propanol-preferring: DSQ19_02655, DSQ19_06765.
